A KEGG organism pathway
Organism: Chionomys nivalis (European snow vole) (Eukaryotes > Animals > Mammals > Rodents)
Derived from the reference map by orthology, which does not show that the pathway is active here.
Only part of this genome's gene assignments is listed here.

[Interactions and regulation (reference wiring, genes placed by orthology)]
- Hhex acts indirectly on Pdx1.
- Pdx1 induces expression of Nr5a2.
- Onecut1 induces expression of Pdx1.
- Onecut1 induces expression of Hnf1b and Neurog3.
- Neurog3 induces expression of Pax6, Pax4 and Neurod1.
- Hes1 inhibits Neurog3.
- Foxa2 induces expression of Pdx1.
- Pdx1 induces expression of Nkx6-1 and Hnf4a.
- Hnf4a induces expression of Pklr and Slc2a2.
- Mafa induces expression of Pdx1 and Ins.
- Pax6 induces expression of Pdx1, Gck and Ins.
- Hnf1a induces expression of Hnf4a, Hnf4g and Foxa3.
- Neurod1 induces expression of Ins and Gck.

[Genes]
- Ins (130880751): insulin [K04526]
- Hes1 (130871521): hairy and enhancer of split 1 [K06054]
- Hnf4a (130881473): hepatocyte nuclear factor 4-alpha [K07292]
- Slc2a2 (130865832): MFS transporter, SP family, solute carrier family 2 (facilitated glucose transporter), member 2 [K07593]
- Pdx1 (130872176): insulin promoter factor 1 [K07594]
- Mafa (130888688): transcription factor MAFA [K07595]
- Hhex (130880095): homeobox protein HEX [K08024]
- Onecut1 (130873818): one cut domain, family member 1 (hepatocyte nuclear factor 6) [K08026]
- Nr5a2 (130874437): nuclear receptor subfamily 5 group A member 2 [K08027]
- Neurog3 (130890370): neurogenin 3 [K08028]
- Nkx6-1 (130876496): homeobox protein Nkx-6.1 [K08030]
- Pax6 (130881761): paired box protein 6 [K08031]
- Pax4 (130885205): paired box protein 4 [K08032]
- Neurod1 (130864708): neurogenic differentiation factor 1 [K08033]
- Hnf1b (130877534): transcription factor 2, hepatocyte nuclear factor 1-beta [K08034]
- Foxa2 (130881288): forkhead box protein A2, hepatocyte nuclear factor 3-beta [K08035]
- Hnf1a (130870915): transcription factor 1, hepatocyte nuclear factor 1-alpha [K08036]
- Hnf4g (130887986): hepatocyte nuclear factor 4-gamma [K08037]
- Foxa3 (130870560): forkhead box protein A3, hepatocyte nuclear factor 3-gamma [K08038]
- Bhlha15 (130872111): class A basic helix-loop-helix protein 15 [K08040]
- Pklr (130889730): pyruvate kinase isozymes R/L [K12406; EC 2.7.1.40]
- Gck (130876091): glucokinase [K12407; EC 2.7.1.2]
- Rfx6 (130870170): regulatory factor X 6 [K19521]

The pathway described above: Maturity onset diabetes of the young - Chionomys nivalis (European snow vole)
KEGG pathway cnl04950
Class: Human Diseases > Endocrine and metabolic disease
